# Tyrosine metabolism - Algoriphagus sanaruensis
KEGG pathway alm00350
Organism: Algoriphagus sanaruensis (Prokaryotes > Bacteria > Bacteroidota > Algoriphagus)
Derived from the reference map by orthology, which does not show that the pathway is active here.
Class: Metabolism > Amino acid metabolism

Tyrosine degradation, tyrosine => homogentisate (module M00044, partly present):
1. L-Tyrosine <=> 3-(4-Hydroxyphenyl)pyruvate. L-Tyrosine + 2-Oxoglutarate <=> 3-(4-Hydroxyphenyl)pyruvate + L-Glutamate (R00734, EC 2.6.1.1, 2.6.1.9). Catalysed by aspartate aminotransferase: AO498_00600; histidinol-phosphate aminotransferase: AO498_12810, AO498_12960.
2. 3-(4-Hydroxyphenyl)pyruvate => Homogentisate. 3-(4-Hydroxyphenyl)pyruvate + Oxygen <=> Homogentisate + CO2 (R02521, EC 1.13.11.27). Catalysed by 4-hydroxyphenylpyruvate dioxygenase: AO498_11060.
3. Homogentisate => 4-Maleylacetoacetate. Homogentisate + Oxygen <=> 4-Maleylacetoacetate (R02519, EC 1.13.11.5). Catalysed by homogentisate 1,2-dioxygenase: AO498_00500.
4. 4-Maleylacetoacetate => 4-Fumarylacetoacetate. Reaction R03181. No gene is listed for this step.
5. 4-Fumarylacetoacetate => Acetoacetate + Fumarate. Acetoacetate + Fumarate <=> 4-Fumarylacetoacetate + H2O (R01364, EC 3.7.1.2). Catalysed by fumarylacetoacetase: AO498_08390.

Further reactions:
* 3,4-Dihydroxy-L-phenylalanine => Dopamine. 3,4-Dihydroxy-L-phenylalanine <=> Dopamine + CO2 (R02080, EC 4.1.1.28). Catalysed by aromatic-L-amino-acid/L-tryptophan decarboxylase: AO498_03115.
* L-Tyrosine => Tyramine. L-Tyrosine <=> Tyramine + CO2 (R00736, EC 4.1.1.25, 4.1.1.28). Catalysed by aromatic-L-amino-acid/L-tryptophan decarboxylase: AO498_03115; tyrosine decarboxylase / aspartate 1-decarboxylase: AO498_15635.
* Tyramine => 4-Hydroxyphenylacetaldehyde. Tyramine + H2O + Oxygen <=> 4-Hydroxyphenylacetaldehyde + Ammonia + Hydrogen peroxide (R02382, EC 1.4.3.4). Catalysed by monoamine oxidase: AO498_08955, AO498_15900.
* Succinate semialdehyde => Succinate. Succinate semialdehyde + NAD+ + H2O <=> Succinate + NADH + H+ (R00713, EC 1.2.1.16). Catalysed by succinate-semialdehyde dehydrogenase / glutarate-semialdehyde dehydrogenase: AO498_06450.
* Succinate semialdehyde => Succinate. Succinate semialdehyde + NADP+ + H2O <=> Succinate + NADPH + H+ (R00714, EC 1.2.1.16, 1.2.1.79). Catalysed by succinate-semialdehyde dehydrogenase / glutarate-semialdehyde dehydrogenase: AO498_06450.
* Dopamine => 3,4-Dihydroxyphenylacetaldehyde. Dopamine + H2O + Oxygen <=> 3,4-Dihydroxyphenylacetaldehyde + Ammonia + Hydrogen peroxide (R04300, EC 1.4.3.4). Catalysed by monoamine oxidase: AO498_08955, AO498_15900.
* 3-Methoxytyramine => 3-Methoxy-4-hydroxyphenylacetaldehyde. 3-Methoxytyramine + H2O + Oxygen <=> 3-Methoxy-4-hydroxyphenylacetaldehyde + Hydrogen peroxide + Ammonia (R04890, EC 1.4.3.4). Catalysed by monoamine oxidase: AO498_08955, AO498_15900.
* L-Noradrenaline => 3,4-Dihydroxymandelaldehyde. L-Noradrenaline + H2O + Oxygen <=> 3,4-Dihydroxymandelaldehyde + Ammonia + Hydrogen peroxide (R02532, EC 1.4.3.4). Catalysed by monoamine oxidase: AO498_08955, AO498_15900.
* L-Normetanephrine => 3-Methoxy-4-hydroxyphenylglycolaldehyde. L-Normetanephrine + H2O + Oxygen <=> 3-Methoxy-4-hydroxyphenylglycolaldehyde + Ammonia + Hydrogen peroxide (R04893, EC 1.4.3.4). Catalysed by monoamine oxidase: AO498_08955, AO498_15900.
* L-Adrenaline => 3,4-Dihydroxymandelaldehyde. L-Adrenaline + H2O + Oxygen <=> 3,4-Dihydroxymandelaldehyde + Methylamine + Hydrogen peroxide (R02919, EC 1.4.3.4). Catalysed by monoamine oxidase: AO498_08955, AO498_15900.
* L-Metanephrine => 3-Methoxy-4-hydroxyphenylglycolaldehyde. L-Metanephrine + H2O + Oxygen <=> 3-Methoxy-4-hydroxyphenylglycolaldehyde + Hydrogen peroxide + Methylamine (R04894, EC 1.4.3.4). Catalysed by monoamine oxidase: AO498_08955, AO498_15900.
